# Bacteroides thetaiotaomicron BFG-484

Carbohydrate-active enzymes of this genome, by CAZy family (locus or protein name [GenBank protein]).
Taxonomy ID: 818
Lineage: cellular organisms; Bacteria; Pseudomonadati; FCB group; Bacteroidota/Chlorobiota group; Bacteroidota; Bacteroidia; Bacteroidales; Bacteroidaceae; Bacteroides
Glycoside Hydrolases (GH) in 230 proteins; GlycosylTransferases (GT) in 82 proteins; Polysaccharide Lyases (PL) in 21 proteins; Carbohydrate Esterases (CE) in 19 proteins; Carbohydrate-Binding Modules (CBM) in 38 proteins

GH2 (19): NXW22_21995 [UVP30965.1]; NXW22_04265 [UVP29590.1]; NXW22_16400 [UVP27582.1]; NXW22_09915 [UVP30565.1]; NXW22_10375 [UVP30646.1]; NXW22_12545 [UVP26918.1]; NXW22_17525 [UVP27771.1]; NXW22_22035 [UVP28551.1]; NXW22_05685 [UVP29835.1]; NXW22_05450 [UVP29793.1]; NXW22_10065 [UVP30590.1]; NXW22_16445 [UVP27589.1]; NXW22_02080 [UVP29202.1]; NXW22_04375 [UVP29611.1]; NXW22_07110 [UVP30080.1]; NXW22_03630 [UVP29474.1]; NXW22_21260 [UVP28413.1]; NXW22_06575 [UVP29990.1]; NXW22_04605 [UVP29651.1]
GH2+CBM32 (1): NXW22_09530 [UVP30496.1]
GH3 (10): NXW22_01260 [UVP29072.1]; NXW22_13575 [UVP27097.1]; NXW22_05490 [UVP29800.1]; NXW22_03855 [UVP29516.1]; NXW22_22055 [UVP28555.1]; NXW22_05560 [UVP29813.1]; NXW22_03105 [UVP29383.1]; NXW22_22520 (BglX) [UVP28629.1]; NXW22_22045 [UVP28553.1]; NXW22_06960 (BglX) [UVP30054.1]
GH13 (6): NXW22_07635 [UVP30171.1]; NXW22_17445 [UVP27759.1]; NXW22_13445 (PulA) [UVP27076.1]; NXW22_13450 [UVP27077.1]; NXW22_17435 [UVP27757.1]; NXW22_21455 (PulA) [UVP28450.1]
GH13+CBM58+GH13 (1): NXW22_07605 [UVP30165.1]
GH16 (1): NXW22_02950 [UVP29354.1]
GH16+GH43 (1): NXW22_07535 [UVP30152.1]
GH18 (12): NXW22_11210 [UVP30783.1]; NXW22_13550 [UVP27092.1]; NXW22_16140 [UVP27538.1]; NXW22_16105 [UVP27534.1]; NXW22_07885 [UVP30215.1]; NXW22_09085 [UVP30420.1]; NXW22_21290 [UVP28418.1]; NXW22_16160 (fragment) [UVP27542.1]; NXW22_04060 [UVP29553.1]; NXW22_19495 [UVP28105.1]; NXW22_02955 [UVP29355.1]; NXW22_19490 [UVP28104.1]
GH20 (9): NXW22_13410 [UVP30905.1]; NXW22_07105 [UVP30079.1]; NXW22_04600 [UVP29650.1]; NXW22_19195 [UVP28052.1]; NXW22_11150 [UVP30775.1]; NXW22_21265 [UVP28414.1]; NXW22_08475 [UVP30314.1]; NXW22_16090 [UVP27531.1]; NXW22_10880 [UVP30729.1]
GH20+CBMnc (1): NXW22_01360 (fragment) [UVP29087.1]
GH23 (2): NXW22_11635 [UVP26758.1]; NXW22_14085 [UVP30915.1]
GH23+CBM50 (1): NXW22_09145 [UVP30431.1]
GH24 (2): NXW22_05030 [UVP29724.1]; NXW22_13100 [UVP27016.1]
GH27 (1): NXW22_04135 [UVP29567.1]
GH27+CBM35 (2): NXW22_01980 [UVP29189.1]; NXW22_09945 [UVP30568.1]
GH28 (6): NXW22_09905 [UVP30563.1]; NXW22_09925 [UVP30872.1]; NXW22_10095 [UVP30595.1]; NXW22_16270 [UVP27560.1]; NXW22_09935 (fragment) [UVP30567.1]; NXW22_09895 [UVP30561.1]
GH29 (7): NXW22_22365 [UVP28608.1]; NXW22_03635 [UVP29475.1]; NXW22_13570 [UVP27096.1]; NXW22_00250 [UVP28899.1]; NXW22_07450 [UVP30137.1]; NXW22_09845 [UVP30553.1]; NXW22_08925 [UVP30870.1]
GH30 (3): NXW22_04020 [UVP29545.1]; NXW22_05550 [UVP29811.1]; NXW22_03935 [UVP29530.1]
GH31 (5): NXW22_05485 [UVP29799.1]; NXW22_07410 [UVP30131.1]; NXW22_14800 [UVP27305.1]; NXW22_04235 [UVP29585.1]; NXW22_04230 [UVP29584.1]
GH32 (3): NXW22_21955 [UVP30964.1]; NXW22_21980 [UVP28542.1]; NXW22_21950 [UVP28538.1]
GH35 (1): NXW22_09960 [UVP30571.1]
GH35+CBM32 (2): NXW22_14560 [UVP27261.1]; NXW22_07390 [UVP30128.1]
GH36 (4): NXW22_04470 [UVP29628.1]; NXW22_03090 [UVP29380.1]; NXW22_04460 [UVP29626.1]; NXW22_08105 [UVP30256.1]
GH38+CBM32 (1): NXW22_07995 [UVP30235.1]
GH43 (14): NXW22_06595 [UVP30857.1]; NXW22_14420 [UVP27235.1]; NXW22_14935 [UVP27329.1]; NXW22_07425 (fragment) [UVP30133.1]; NXW22_22525 [UVP28630.1]; NXW22_23735 [UVP28826.1]; NXW22_04275 [UVP29592.1]; NXW22_07395 [UVP30129.1]; NXW22_07540 [UVP30153.1]; NXW22_16255 [UVP27557.1]; NXW22_14900 [UVP27323.1]; NXW22_07495 [UVP30145.1]; NXW22_14945 [UVP27331.1]; NXW22_04345 [UVP29605.1]
GH43+CBM91 (5): NXW22_09635 [UVP30516.1]; NXW22_03095 [UVP29381.1]; NXW22_10085 [UVP30593.1]; NXW22_07440 [UVP30135.1]; NXW22_13895 [UVP27151.1]
GH43+CBM91+GH43 (1): NXW22_07400 [UVP30865.1]
GH43+CBMnc (1): NXW22_07430 (fragment) [UVP30134.1]
GH43+GH42 (1): NXW22_09920 [UVP30566.1]
GH51 (4): NXW22_14845 [UVP27313.1]; NXW22_14940 [UVP27330.1]; NXW22_04285 [UVP29594.1]; NXW22_07405 [UVP30130.1]
GH53 (1): NXW22_12550 [UVP26919.1]
GH66 (1): NXW22_04240 [UVP29586.1]
GH73+CBM50 (1): NXW22_20780 [UVP28332.1]
GH76 (8): NXW22_22580 [UVP28638.1]; NXW22_06620 [UVP29995.1]; NXW22_06405 [UVP29961.1]; NXW22_03540 [UVP29458.1]; NXW22_05495 [UVP29801.1]; NXW22_06640 [UVP29999.1]; NXW22_08035 [UVP30243.1]; NXW22_08080 [UVP30252.1]
GH78 (4): NXW22_09540 [UVP30498.1]; NXW22_16265 [UVP27559.1]; NXW22_16355 [UVP27574.1]; NXW22_01670 [UVP29139.1]
GH78+GH33 (1): NXW22_16295 [UVP27565.1]
GH84 (1): NXW22_11155 [UVP30776.1]
GH88 (3): NXW22_13900 [UVP27152.1]; NXW22_12500 [UVP26909.1]; NXW22_05725 [UVP29843.1]
GH89 (1): NXW22_10985 [UVP30746.1]
GH92 (19): NXW22_08435 [UVP30306.1]; NXW22_23700 [UVP28820.1]; NXW22_08045 [UVP30245.1]; NXW22_04455 [UVP29625.1]; NXW22_09105 [UVP30424.1]; NXW22_00285 [UVP28906.1]; NXW22_06655 [UVP30002.1]; NXW22_22550 [UVP28635.1]; NXW22_07990 [UVP30234.1]; NXW22_09525 [UVP30495.1]; NXW22_08970 [UVP30401.1]; NXW22_09100 [UVP30423.1]; NXW22_06675 (fragment) [UVP30005.1]; NXW22_08955 [UVP30398.1]; NXW22_09625 [UVP30514.1]; NXW22_22000 [UVP30966.1]; NXW22_06670 (fragment) [UVP30004.1]; NXW22_09120 [UVP30426.1]; NXW22_08960 [UVP30399.1]
GH92+GH92 (1): NXW22_03535 [UVP29457.1]
GH95 (5): NXW22_04575 [UVP29645.1]; NXW22_13415 [UVP27072.1]; NXW22_16310 [UVP30929.1]; NXW22_04480 [UVP29630.1]; NXW22_22040 [UVP28552.1]
GH97 (9): NXW22_07420 [UVP30132.1]; NXW22_22515 [UVP28628.1]; NXW22_05460 [UVP29794.1]; NXW22_12100 [UVP26842.1]; NXW22_04515 [UVP29637.1]; NXW22_17895 [UVP27834.1]; NXW22_13830 [UVP27139.1]; NXW22_07630 [UVP30170.1]; NXW22_07445 [UVP30136.1]
GH99 (1): NXW22_08455 [UVP30310.1]
GH105 (5): NXW22_10040 [UVP30586.1]; NXW22_16305 [UVP27567.1]; NXW22_07550 [UVP30155.1]; NXW22_09700 [UVP30529.1]; NXW22_10030 [UVP30584.1]
GH105+PL33 (1): NXW22_03600 [UVP29469.1]
GH106 (2): NXW22_16430 [UVP27586.1]; NXW22_09890 [UVP30560.1]
GH109 (1): NXW22_10430 [UVP30655.1]
GH110 (2): NXW22_04505 [UVP29635.1]; NXW22_10425 [UVP30654.1]
GH115 (1): NXW22_03585 [UVP29467.1]
GH123 (1): NXW22_02475 [UVP29270.1]
GH125 (2): NXW22_08030 [UVP30242.1]; NXW22_06660 [UVP30858.1]
GH127 (3): NXW22_23660 [UVP28815.1]; NXW22_07490 [UVP30144.1]; NXW22_16345 [UVP27572.1]
GH130 (4): NXW22_16190 [UVP27548.1]; NXW22_03950 [UVP29533.1]; NXW22_09630 [UVP30515.1]; NXW22_08025 [UVP30241.1]
GH133 (1): NXW22_10710 [UVP30877.1]
GH137+GH2+CBM57+CBM97 (1): NXW22_16380 [UVP27579.1]
GH138 (1): NXW22_16375 [UVP27578.1]
GH139 (1): NXW22_16440 [UVP27588.1]
GH140 (1): NXW22_16300 [UVP27566.1]
GH141 (2): NXW22_16350 [UVP27573.1]; NXW22_14795 [UVP27304.1]
GH143+GH142 (1): NXW22_16260 [UVP27558.1]
GH146 (1): NXW22_13855 [UVP27144.1]
GH147 (1): NXW22_12570 (fragment) [UVP26923.1]
GH154 (2): NXW22_07505 [UVP30147.1]; NXW22_03915 [UVP29526.1]
GH163 (1): NXW22_16180 [UVP27546.1]
GH171 (1): NXW22_23855 [UVP28849.1]
GH195+GH43 (1): NXW22_22060 [UVP28556.1]
GHnc (2): NXW22_22015 [UVP28547.1]; NXW22_18315 [UVP27899.1]
GT1 (1): NXW22_14270 [UVP27212.1]
GT2 (29): NXW22_18670 [UVP27956.1]; NXW22_19800 [UVP28158.1]; NXW22_07585 [UVP30161.1]; NXW22_07230 [UVP30100.1]; NXW22_15735 [UVP27471.1]; NXW22_21380 [UVP28436.1]; NXW22_15730 [UVP27470.1]; NXW22_05840 [UVP29863.1]; NXW22_12015 [UVP26828.1]; NXW22_05850 [UVP29865.1]; NXW22_15685 [UVP27462.1]; NXW22_19845 [UVP28167.1]; NXW22_21695 [UVP28493.1]; NXW22_10595 (fragment) [UVP30683.1]; NXW22_15660 [UVP27458.1]; NXW22_05890 [UVP29872.1]; NXW22_05845 [UVP29864.1]; NXW22_10590 (fragment) [UVP30682.1]; NXW22_21365 [UVP28433.1]; NXW22_14355 [UVP27224.1]; NXW22_19810 [UVP28160.1]; NXW22_00050 [UVP28865.1]; NXW22_24460 [UVP31031.1]; NXW22_05930 [UVP29879.1]; NXW22_15645 [UVP27455.1]; NXW22_03530 [UVP29456.1]; NXW22_15055 (fragment) [UVP27352.1]; NXW22_21370 (fragment) [UVP28434.1]; NXW22_05820 [UVP29859.1]
GT2+GTnc (1): NXW22_05815 [UVP29858.1]
GT3 (1): NXW22_19540 [UVP28114.1]
GT4 (19): NXW22_24465 [UVP31032.1]; NXW22_05835 [UVP29862.1]; NXW22_15665 [UVP27459.1]; NXW22_10600 [UVP30684.1]; NXW22_05825 [UVP29860.1]; NXW22_15075 [UVP27356.1]; NXW22_03470 [UVP29445.1]; NXW22_00030 (fragment) [UVP28862.1]; NXW22_18650 [UVP27952.1]; NXW22_24455 [UVP31030.1]; NXW22_03525 [UVP29455.1]; NXW22_21710 [UVP28496.1]; NXW22_14310 (fragment) [UVP27217.1]; NXW22_05830 [UVP29861.1]; NXW22_00035 (fragment) [UVP30984.1]; NXW22_10715 [UVP30704.1]; NXW22_18685 [UVP27959.1]; NXW22_03480 [UVP29447.1]; NXW22_15020 [UVP27345.1]
GT5 (1): NXW22_10730 (fragment) [UVP30706.1]
GT14 (2): NXW22_05880 (fragment) [UVP29871.1]; NXW22_05875 (fragment) [UVP29870.1]
GT19 (1): NXW22_09170 (LpxB) [UVP30434.1]
GT25 (2): NXW22_21385 (fragment) [UVP28437.1]; NXW22_19815 [UVP28161.1]
GT28 (1): NXW22_06255 (MurG) [UVP29936.1]
GT30 (1): NXW22_02455 [UVP29266.1]
GT32 (3): NXW22_08005 [UVP30237.1]; NXW22_08000 [UVP30236.1]; NXW22_19820 [UVP28162.1]
GT35 (1): NXW22_19535 [UVP28113.1]
GT51 (3): NXW22_01565 [UVP29120.1]; NXW22_17595 [UVP27781.1]; NXW22_15580 (MtgA) [UVP27444.1]
GT101 (1): NXW22_15670 [UVP27460.1]
GT119 (2): NXW22_06260 [UVP29937.1]; NXW22_08205 (RodA) [UVP30270.1]
GT121 (3): NXW22_06855 [UVP30037.1]; NXW22_18030 [UVP27850.1]; NXW22_06690 [UVP30008.1]
GT122 (1): NXW22_18680 [UVP27958.1]
GT129 (2): NXW22_21375 [UVP28435.1]; NXW22_19805 (fragment) [UVP28159.1]
GTnc (6): NXW22_18675 [UVP27957.1]; NXW22_20455 [UVP28275.1]; NXW22_15690 [UVP27463.1]; NXW22_15060 [UVP27353.1]; NXW22_05800 [UVP29855.1]; NXW22_10585 [UVP30681.1]
PL1 (4): NXW22_16460 [UVP27591.1]; NXW22_09740 [UVP30536.1]; NXW22_16245 [UVP27555.1]; NXW22_09755 [UVP30539.1]
PL8 (3): NXW22_03605 [UVP30832.1]; NXW22_05735 [UVP29844.1]; NXW22_05605 [UVP29821.1]
PL9 (2): NXW22_10010 [UVP30580.1]; NXW22_10075 [UVP30591.1]
PL10 (1): NXW22_00575 (PelA) [UVP28958.1]
PL11 (1): NXW22_10035 [UVP30585.1]
PL12 (2): NXW22_12520 [UVP26913.1]; NXW22_12495 [UVP26908.1]
PL13 (1): NXW22_12585 [UVP26926.1]
PL15 (1): NXW22_12470 [UVP26903.1]
PL26 (1): NXW22_10020 [UVP30582.1]
PL27 (1): NXW22_14415 [UVP27234.1]
PL29 (1): NXW22_05625 [UVP29825.1]
PL33 (1): NXW22_11230 [UVP30785.1]
PL42 (1): NXW22_07545 [UVP30154.1]
CE4 (1): NXW22_05215 [UVP29754.1]
CE7 (1): NXW22_01680 [UVP29140.1]
CE8 (1): NXW22_09705 [UVP30530.1]
CE9 (2): NXW22_07055 (NagA) [UVP30070.1]; NXW22_17935 (NagA) [UVP27840.1]
CE11 (1): NXW22_10185 [UVP30612.1]
CE12 (1): NXW22_09910 [UVP30564.1]
CE12+CE12 (1): NXW22_10025 [UVP30583.1]
CE12+CE8 (1): NXW22_09710 [UVP30531.1]
CE19 (1): NXW22_16275 [UVP27561.1]
CE20 (7): NXW22_22050 [UVP28554.1]; NXW22_07100 [UVP30078.1]; NXW22_04430 [UVP29621.1]; NXW22_04555 [UVP29644.1]; NXW22_16435 [UVP27587.1]; NXW22_09615 [UVP30513.1]; NXW22_04465 [UVP29627.1]
CEnc (1): NXW22_10060 [UVP30589.1]
CBM6 (1): NXW22_13810 [UVP27136.1]
CBM20+CBM20+GH77 (1): NXW22_00020 [UVP28860.1]
CBM32 (6): NXW22_16945 (fragment) [UVP30933.1]; NXW22_03880 [UVP29520.1]; NXW22_09355 [UVP30465.1]; NXW22_03885 [UVP29521.1]; NXW22_00260 [UVP28901.1]; NXW22_09825 [UVP30549.1]
CBM50 (2): NXW22_08780 [UVP30367.1]; NXW22_16695 [UVP27632.1]
CBM50+CBM50+CBM50 (1): NXW22_18845 [UVP27986.1]
CBM51+GH27 (1): NXW22_07075 [UVP30073.1]
CBMnc (7): NXW22_10540 [UVP30673.1]; NXW22_06095 [UVP29908.1]; NXW22_10665 [UVP30697.1]; NXW22_10390 [UVP30647.1]; NXW22_18000 [UVP27845.1]; NXW22_22030 [UVP28550.1]; NXW22_10395 [UVP30648.1]